A KEGG organism pathway
Organism: Lelliottia amnigena (Prokaryotes > Bacteria > Enterobacteria > Lelliottia)
Derived from the reference map by orthology, which does not show that the pathway is active here.

Reactions
L-Aspartate => 4-Phospho-L-aspartate. ATP + L-Aspartate <=> ADP + 4-Phospho-L-aspartate (R00480, EC 2.7.2.4). Catalysed by aspartate kinase: A8A57_01370; bifunctional aspartokinase / homoserine dehydrogenase 1: A8A57_03255; bifunctional aspartokinase / homoserine dehydrogenase 2: metL (A8A57_21030).
Sulfate => Adenylyl sulfate. ATP + Sulfate <=> Diphosphate + Adenylyl sulfate (R00529, EC 2.7.7.4). Catalysed by sulfate adenylyltransferase subunit 1: A8A57_16700; sulfate adenylyltransferase subunit 2: A8A57_16705.
Pyruvate + L-Aspartate 4-semialdehyde => (2S,4S)-4-Hydroxy-2,3,4,5-tetrahydrodipicolinate. L-Aspartate 4-semialdehyde + Pyruvate <=> (2S,4S)-4-Hydroxy-2,3,4,5-tetrahydrodipicolinate + H2O (R10147, EC 4.3.3.7). Catalysed by 4-hydroxy-tetrahydrodipicolinate synthase: A8A57_11445, A8A57_15350.
(2S,4S)-4-Hydroxy-2,3,4,5-tetrahydrodipicolinate => 2,3,4,5-Tetrahydrodipicolinate. 2,3,4,5-Tetrahydrodipicolinate + NAD+ + H2O <=> (2S,4S)-4-Hydroxy-2,3,4,5-tetrahydrodipicolinate + NADH + H+ (R04198, EC 1.17.1.8). Catalysed by 4-hydroxy-tetrahydrodipicolinate reductase: A8A57_03425.
(2S,4S)-4-Hydroxy-2,3,4,5-tetrahydrodipicolinate => 2,3,4,5-Tetrahydrodipicolinate. 2,3,4,5-Tetrahydrodipicolinate + NADP+ + H2O <=> (2S,4S)-4-Hydroxy-2,3,4,5-tetrahydrodipicolinate + NADPH + H+ (R04199, EC 1.17.1.8). Catalysed by 4-hydroxy-tetrahydrodipicolinate reductase: A8A57_03425.

Other genes on the map
A8A57_19985: aspartate-semialdehyde dehydrogenase [K00133; EC 1.2.1.11]

The pathway described above: Monobactam biosynthesis - Lelliottia amnigena
KEGG pathway laz00261
Class: Metabolism > Biosynthesis of other secondary metabolites
